D-myo-inositol (1,3,4)-trisphosphate biosynthesis

Organism: Zea mays B73
Source: MaizeGDB_E2P2_B73 E2P2 pathway table (computationally predicted pathway/genome database)

Identifier: PWY-6364
Pathway class: Cyclitol Biosynthesis
Linked pathways: D-myo-inositol (1,4,5)-trisphosphate -> D-myo-inositol (1,4,5)-trisphosphate biosynthesis
Evidence in the reference record: computational

Summary (from the reference record of this pathway):
D-myo-inositol (1,4,5)-trisphosphate is a secondary messenger molecule used in signal transduction and lipid signaling in eukaryotic cells. It mediates the biological response of a large number of hormones and neurotransmitters in target cells by regulating calcium release from intracellular stores. D-myo-inositol (1,4,5)-trisphosphate is synthesized by hydrolysis of phosphatidylinositol 4,5-bisphosphate (PIP2), a phospholipid that is located in the plasma membrane, by the action of phospholipase C, as described in D-myo-inositol (1,4,5)-trisphosphate biosynthesis. Once formed, the levels of D-myo-inositol (1,4,5)-trisphosphate are tightly regulated by two mechanisms. In the first mechanism the compound is dephosphorylated to D-myo-inositol (1,4)-bisphosphate [PMID 6285891, 6095097], initiating a pathway that recycles the inositol moiety to the plasma membrane as posphatidylinositols (see D-myo-inositol (1,4,5)-trisphosphate degradation). In the second mechanism, which is described here, D-myo-inositol (1,4,5)-trisphosphate is phosphorylated by inositol 1,4,5-trisphosphate 3-kinase to D-myo-inositol (1,3,4,5)-tetrakisphosphate. This compound has been suggested to have roles in controlling calcium homeostasis, transferring calcium between intracellular stores, and/or regulating calcium entry across the plasma membrane [PMID 1659392]. It may also play a role in regulating cross-talk between the calcium and other signaling pathways. A D-myo-inositol (1,3,4,5)-tetrakisphosphate-binding protein has been identified that can stimulate the GTPase activity of the ras and rap small GTP binding proteins [PMID 7637787, 9038348]. In fungi and in plants D-myo-inositol (1,3,4,5)-tetrakisphosphate is phosphorylated further to D-myo-inositol 1,3,4,5,6-pentakisphosphate and eventually 1D-myo-inositol 1,2,3,4,5,6-hexakisphosphate [PMID 2550825, 2548474], as described in 1D-myo-inositol hexakisphosphate biosynthesis I (from Ins(1,4,5)P3). However, in mammals D-myo-inositol (1,3,4,5)-tetrakisphosphate is cleaved to D-myo-inositol (1,3,4)-trisphosphate [PMID 3010126], and synthesis of 1D-myo-inositol 1,2,3,4,5,6-hexakisphosphate proceeds from there, as described in 1D-myo-inositol hexakisphosphate biosynthesis II (mammalian). D-myo-inositol (1,3,4)-trisphosphate also acts as a link between the degree and duration of receptor-dependent phospholipase C activation (expressed as levels of D-myo-inositol (1,4,5)-trisphosphate and thus D-myo-inositol (1,3,4)-trisphosphate) and the generation of other second messenger compounds such as D-myo-inositol (1,4,5,6)-tetrakisphosphate and D-myo-inositol (3,4,5,6)-tetrakisphosphate (see D-myo-inositol (1,4,5,6)-tetrakisphosphate biosynthesis and D-myo-inositol (3,4,5,6)-tetrakisphosphate biosynthesis).

Reactions in order:
1. D-myo-inositol (1,4,5)-trisphosphate + ATP => H+ + D-myo-inositol (1,3,4,5)-tetrakisphosphate + ADP (EC 2.7.1.127; 2.7.1.127-RXN)
   no enzyme is linked to this step in the database
   follows step 2
2. D-myo-inositol (1,3,4,5)-tetrakisphosphate + H2O => D-myo-inositol (1,4,5)-trisphosphate + phosphate (EC 3.1.3.62; 3.1.3.62-RXN)
   enzyme: multiple inositol-polyphosphate phosphatase, encoded by Zm00001eb062330
3. D-myo-inositol (1,3,4,5)-tetrakisphosphate + H2O => D-myo-inositol (1,3,4)-trisphosphate + phosphate (EC 3.1.3.56; RXN-8730)
   enzyme: inositol-polyphosphate 5-phosphatase, encoded by Zm00001eb073770, Zm00001eb102240, Zm00001eb241060, Zm00001eb289190, Zm00001eb294010, Zm00001eb307100, Zm00001eb317410
   follows step 1

Genes (8): Zm00001eb062330, Zm00001eb073770, Zm00001eb102240, Zm00001eb241060, Zm00001eb289190, Zm00001eb294010, Zm00001eb307100, Zm00001eb317410
